# Pantothenate and CoA biosynthesis - Aliiroseovarius crassostreae
KEGG pathway acro00770
Organism: Aliiroseovarius crassostreae (Prokaryotes > Bacteria > Alphaproteobacteria > Aliiroseovarius)
Derived from the reference map by orthology, which does not show that the pathway is active here.
Class: Metabolism > Metabolism of cofactors and vitamins

Coenzyme A biosynthesis, pantothenate => CoA (module M00120, complete in this genome):
Step 1: Pantothenate => D-4'-Phosphopantothenate. ATP + Pantothenate <=> ADP + D-4'-Phosphopantothenate (R03018, EC 2.7.1.33). Catalysed by type III pantothenate kinase: K3J57_08345.
Step 2: D-4'-Phosphopantothenate => (R)-4'-Phosphopantothenoyl-L-cysteine. CTP + D-4'-Phosphopantothenate + L-Cysteine <=> CMP + Diphosphate + (R)-4'-Phosphopantothenoyl-L-cysteine (R04231, EC 6.3.2.5). Catalysed by phosphopantothenoylcysteine decarboxylase / phosphopantothenate---cysteine ligase: coaBC (K3J57_02315).
Step 3: (R)-4'-Phosphopantothenoyl-L-cysteine => Pantetheine 4'-phosphate. (R)-4'-Phosphopantothenoyl-L-cysteine <=> Pantetheine 4'-phosphate + CO2 (R03269, EC 4.1.1.36). Catalysed by phosphopantothenoylcysteine decarboxylase / phosphopantothenate---cysteine ligase: coaBC.
Step 4: Pantetheine 4'-phosphate <=> Dephospho-CoA. ATP + Pantetheine 4'-phosphate <=> Diphosphate + Dephospho-CoA (R03035, EC 2.7.7.3). Catalysed by pantetheine-phosphate adenylyltransferase: coaD (K3J57_09150).
Step 5: Dephospho-CoA => CoA. ATP + Dephospho-CoA <=> ADP + CoA (R00130, EC 2.7.1.24). Catalysed by dephospho-CoA kinase: coaE (K3J57_13845).

Pantothenate biosynthesis, valine/L-aspartate => pantothenate (module M00119, partly present):
Step 1: L-Valine <=> 3-Methyl-2-oxobutanoic acid. L-Valine + 2-Oxoglutarate <=> 3-Methyl-2-oxobutanoic acid + L-Glutamate (R01214, EC 2.6.1.42). Catalysed by branched-chain amino acid aminotransferase: K3J57_10440, K3J57_14760.
Step 2: 3-Methyl-2-oxobutanoic acid => 2-Dehydropantoate. 5,10-Methylenetetrahydrofolate + 3-Methyl-2-oxobutanoic acid + H2O <=> Tetrahydrofolate + 2-Dehydropantoate (R01226, EC 2.1.2.11). Catalysed by 3-methyl-2-oxobutanoate hydroxymethyltransferase: panB (K3J57_02050).
Step 3: 2-Dehydropantoate <=> (R)-Pantoate. Reaction R02472. No gene is listed for this step.
Step 4: New starting compound: L-Aspartate => beta-Alanine. Reaction R00489. No gene is listed for this step.
Step 5: (R)-Pantoate + beta-Alanine => Pantothenate. ATP + (R)-Pantoate + beta-Alanine <=> AMP + Diphosphate + Pantothenate (R02473, EC 6.3.2.1). Catalysed by pantoate--beta-alanine ligase: panC (K3J57_02055).

Further reactions:
- 3-Aminopropanal => beta-Alanine. 3-Aminopropanal + NAD+ + H2O <=> beta-Alanine + NADH + H+ (R00904, EC 1.2.1.3). Catalysed by aldehyde dehydrogenase (NAD+): K3J57_02100, K3J57_03100, K3J57_14885.
- Pantetheine 4'-phosphate <=> Dephospho-CoA. Dephospho-CoA + H2O <=> Pantetheine 4'-phosphate + AMP (R03036, EC 3.6.1.9). Catalysed by nucleoside triphosphate diphosphatase: mazG (K3J57_07555).
- CoA + Apo-[acyl-carrier protein] => Acyl-carrier protein + Adenosine 3',5'-bisphosphate. CoA + Apo-[acyl-carrier protein] <=> Adenosine 3',5'-bisphosphate + Acyl-carrier protein (R01625, EC 2.7.8.7). Catalysed by holo-[acyl-carrier protein] synthase: acpS (K3J57_01005).
- Pyruvate => (S)-2-Acetolactate. (S)-2-Acetolactate + CO2 <=> 2 Pyruvate (R00226, EC 2.2.1.6). Catalysed by acetolactate synthase I/II/III large subunit: K3J57_00130, K3J57_07475; acetolactate synthase I/III small subunit: ilvN (K3J57_07480).
- (S)-2-Acetolactate => (R)-2,3-Dihydroxy-3-methylbutanoate. (R)-2,3-Dihydroxy-3-methylbutanoate + NADP+ <=> (S)-2-Acetolactate + NADPH + H+ (R04439, EC 1.1.1.86). Catalysed by ketol-acid reductoisomerase: ilvC (K3J57_10125).
- (R)-2,3-Dihydroxy-3-methylbutanoate => 3-Methyl-2-oxobutanoic acid. (R)-2,3-Dihydroxy-3-methylbutanoate <=> 3-Methyl-2-oxobutanoic acid + H2O (R04441, EC 4.2.1.9). Catalysed by dihydroxy-acid dehydratase: ilvD (K3J57_14485).
- Pantetheine => Pantetheine 4'-phosphate. ATP + Pantetheine <=> ADP + Pantetheine 4'-phosphate (R02971, EC 2.7.1.33). Catalysed by type III pantothenate kinase: K3J57_08345.
- N-((R)-Pantothenoyl)-L-cysteine => (R)-4'-Phosphopantothenoyl-L-cysteine. ATP + N-((R)-Pantothenoyl)-L-cysteine <=> ADP + (R)-4'-Phosphopantothenoyl-L-cysteine (R04391, EC 2.7.1.33). Catalysed by type III pantothenate kinase: K3J57_08345.

Modules complete in this genome:
- Valine/isoleucine biosynthesis, pyruvate => valine / 2-oxobutanoate => isoleucine (M00019)
- Coenzyme A biosynthesis, pantothenate => CoA (M00120)
